Organism: Pseudoalteromonas luteoviolacea DSM 6061. Proteins placed by automatic annotation (unreviewed entries).

Sub-pathway: KDO(2)-lipid A from CMP-3-deoxy-D-manno-octulosonate and lipid IV(A)
Step 3 of 4: Kdo2-lipid IVA acyltransferase (EC 2.3.1.241). Genes: lpxL (N475_07060, A0A167BPB0)
  an alpha-Kdo-(2->4)-alpha-Kdo-(2->6)-lipid IVA + a fatty acyl-[ACP] = an alpha-Kdo-(2->4)-alpha-Kdo-(2->6)-(acyl)-lipid IVA + holo-[ACP] [RHEA:69396]

Not placed at a step:
Other members. Genes: acpP (N475_24060, A0A166ULD6)

Pathway: KDO(2)-lipid A biosynthesis (glycolipid biosynthesis) in Pseudoalteromonas luteoviolacea DSM 6061.
